Organism: Myotis davidii. Proteins placed by automatic annotation (unreviewed entries).

Sub-pathway: protoheme from protoporphyrin-IX
Step 1 of 1: protoporphyrin ferrochelatase (EC 4.98.1.1). Genes: MDA_GLEAN10022688 (L5LU23)
  heme b + 2 H(+) = protoporphyrin IX + Fe(2+) [RHEA:22584]

Pathway: protoheme biosynthesis (porphyrin-containing compound metabolism) in Myotis davidii.
